Riboflavin biosynthesis in Solemya velum gill symbiont

Class: Cofactor biosynthesis. Proteins placed by automatic annotation (unreviewed entries).

Sub-pathway: 2-hydroxy-3-oxobutyl phosphate from D-ribulose 5-phosphate
Step 1 of 1: 3,4-dihydroxy-2-butanone-4-phosphate synthase (EC 4.1.99.12). Genes: ribB (JV46_20440, A0A0B0HA50)
  D-ribulose 5-phosphate = (2S)-2-hydroxy-3-oxobutyl phosphate + formate + H(+) [RHEA:18457]

Sub-pathway: 5-amino-6-(D-ribitylamino)uracil from GTP
Step 2 of 4: diaminohydroxyphosphoribosylaminopyrimidine deaminase (EC 3.5.4.26); 5-amino-6-(5-phosphoribosylamino)uracil reductase (EC 1.1.1.193). Genes: JV46_06540 (A0A0B0HCZ6)
  2,5-diamino-6-hydroxy-4-(5-phosphoribosylamino)-pyrimidine + H2O + H(+) = 5-amino-6-(5-phospho-D-ribosylamino)uracil + NH4(+) [RHEA:21868]
  5-amino-6-(5-phospho-D-ribitylamino)uracil + NADP(+) = 5-amino-6-(5-phospho-D-ribosylamino)uracil + NADPH + H(+) [RHEA:17845]

Sub-pathway: riboflavin from 2-hydroxy-3-oxobutyl phosphate and 5-amino-6-(D-ribitylamino)uracil
Step 1 of 2: 6,7-dimethyl-8-ribityllumazine synthase (EC 2.5.1.78). Genes: ribH (JV46_20450, A0A0B0HER9)
  (2S)-2-hydroxy-3-oxobutyl phosphate + 5-amino-6-(D-ribitylamino)uracil = 6,7-dimethyl-8-(1-D-ribityl)lumazine + phosphate + 2 H2O + H(+) [RHEA:26152]
